One subsystem of AGORA2 Virgibacillus massiliensis Vm 5, a genome-scale metabolic model of Virgibacillus massiliensis Vm 5, version 2.01: 8 reactions and 11 genes.

1. Alanine dehydrogenase (EC 1.4.1.1)
   L-alanine + H2O + NAD+ <-> H+ + NADH + Ammonium + Pyruvate  (cytosol)
   Genes: BN990_RS01130 or BN990_RS04325 or BN990_RS07710

2. Alanine Racemase, EC 5.1.1.1
   L-alanine <-> D-alanine  (cytosol)
   Genes: BN990_RS19270 or BN990_RS15475

3. D-alanine--D-alanine ligase (EC 6.3.2.4)
   2 D-alanine + ATP -> ADP + D-Alanyl-D-alanine + H+ + phosphate  (cytosol)

4. D-Amino acid dehydrogenase, EC 1.4.99.1
   D-alanine + FAD + H2O -> FADH2 + Ammonium + Pyruvate  (cytosol)
   Genes: BN990_RS15185 or BN990_RS13650

5. L-Asparagine Amidohydrolase / Cyanoamino Acid Metabolism / Nitrogen Metabolism Ec:3.5.1.1 Ec:3.5.1.38
   L-asparagine + H2O -> L-aspartate + Ammonium  (cytosol)
   Genes: BN990_RS09985

6. Argininosuccinate Synthase, EC 6.3.4.5
   L-aspartate + ATP + L-citrulline -> AMP + N(omega)-(L-Arginino)succinate + H+ + Diphosphate  (cytosol)
   Genes: BN990_RS01915

7. Argininosuccinate Lyase, EC 4.3.2.1
   N(omega)-(L-Arginino)succinate <-> L-arginine + Fumarate  (cytosol)
   Genes: BN990_RS01920

8. Aspartate Transaminase, EC 2.6.1.1
   2-Oxoglutarate + L-aspartate <-> L-glutamate + Oxaloacetate  (cytosol)
   Genes: BN990_RS10225

Subsystem: Alanine and aspartate metabolism